Phytohormone action > jasmonic acid > conjugation and degradation > jasmonoyl-amino acid hydroxylase
Gossypium hirsutum, MapMan bin assignment (PLAZA 5.0)

Identifier: 11.7.3.4
Parent bin: Phytohormone action > jasmonic acid > conjugation and degradation

Genes assigned to this bin (8):
Gohir.D11G039600, Gohir.D03G114500, Gohir.A09G043660, Gohir.A11G036000, Gohir.D04G077400, Gohir.D09G036600, Gohir.A03G052600, Gohir.A05G338900
